(R)-pantothenate biosynthesis in Pseudoduganella armeniaca

Class: Cofactor biosynthesis. Proteins placed by automatic annotation (unreviewed entries).

Sub-pathway: (R)-pantoate from 3-methyl-2-oxobutanoate
Step 1 of 2: 3-methyl-2-oxobutanoate hydroxymethyltransferase (EC 2.1.2.11). Genes: panB (C9I28_04275, A0A2R4C625)
  (6R)-5,10-methylene-5,6,7,8-tetrahydrofolate + 3-methyl-2-oxobutanoate + H2O = 2-dehydropantoate + (6S)-5,6,7,8-tetrahydrofolate [RHEA:11824]
Step 2 of 2: 2-dehydropantoate 2-reductase (EC 1.1.1.169). Genes: C9I28_11260 (A0A2R4C9H2)
  (R)-pantoate + NADP(+) = 2-dehydropantoate + NADPH + H(+) [RHEA:16233]

Sub-pathway: (R)-pantothenate from (R)-pantoate and beta-alanine
Step 1 of 1: pantoate--beta-alanine ligase (AMP-forming) (EC 6.3.2.1). Genes: panC (C9I28_19740, A0A2R4CD94)
  (R)-pantoate + beta-alanine + ATP = (R)-pantothenate + AMP + diphosphate + H(+) [RHEA:10912]
